EMBL GEMs Gordonia hirsuta DSM 44140 NBRC 16056: genome-scale metabolic model of Gordonia hirsuta DSM 44140 NBRC 16056
Built automatically with CarveMe from the RefSeq genome (Machado et al. 2018, PMID 30192979).

The model has 1157 reactions, 870 metabolites and 651 genes. Metabolites by compartment: cytosol 683, periplasm 102, extracellular space 85.
The model file names no subsystems; reactions are grouped by the subsystem or pathway that their identifiers have in BiGG, VMH, KEGG or MetaCyc, so a group may be only a fragment of its pathway.

Subsystems (reactions, genes):
- Cofactor and Prosthetic Group Biosynthesis: 108, 98
- Exchange and demand reactions: 84, 0
- Transport, Inner Membrane: 81, 24
- Glycerophospholipid metabolism: 75, 17
- Alternate Carbon Metabolism: 68, 43
- Cell Envelope Biosynthesis: 65, 37
- Nucleotide Salvage Pathway: 63, 43
- Transport: 52, 41
- Membrane Lipid Metabolism: 46, 28
- Inorganic Ion Transport and Metabolism: 31, 11
- Transport, extracellular: 26, 19
- Glycolysis / Gluconeogenesis: 23, 24
- Transport, Outer Membrane Porin: 21, 0
- Arginine and proline metabolism: 20, 19
- Purine and Pyrimidine Biosynthesis: 20, 22
- Methionine Metabolism: 20, 18
- Tyrosine, Tryptophan, and Phenylalanine Metabolism: 20, 18
- Valine, leucine, and isoleucine metabolism: 17, 14
- Reactions with no subsystem: 17, 14
- Oxidative Phosphorylation: 15, 27
- Folate Metabolism: 15, 11
- Citric Acid Cycle: 14, 18
- Fatty Acid Metabolism: 13, 8
- Threonine and Lysine Metabolism: 12, 14
- Cysteine Metabolism: 10, 14
- Histidine metabolism: 10, 12
- Pyruvate metabolism: 9, 12
- Redox Metabolism: 9, 10
- Pentose phosphate pathway: 8, 7
- Anaplerotic Reactions: 8, 7
- Aromatic Compounds Degradation, B Ketoadipate pathway: 7, 2
- 4 hydroxyphenylacetate catabolism: 6, 1
- Vitamins and Cofactor Biosynthesis: 6, 4
- Alanine and Aspartate Metabolism: 6, 9
- Sulfur metabolism: 6, 3
- Lysine metabolism: 6, 4
- Glycine and Serine Metabolism: 6, 7
- Lipids: 5, 4
- Carbohydrates and related molecules: 5, 2
- Glutamate metabolism: 5, 6
- Aromatic Compounds Degradation, Toluene Pathway: 4, 1
- Amino acids and related molecules: 4, 2
- Murein Recycling: 4, 2
- Polyprenyl Metabolism: 4, 1
- Valine, leucine and isoleucine degradation: 4, 4
- Phosphate and sulfur: 4, 2
- Fatty Acid Degradation: 3, 6
- Propanoate metabolism: 3, 11
- TCA cycle: 3, 5
- Methylglyoxal Metabolism: 3, 3
- Aromatic Compound degradation: 3, 1
- Membrane bioenergetics: 3, 1
- Fatty acid activation: 3, 6
- Murein Biosynthesis: 3, 3
- Tyrosine metabolism: 2, 1
- Nucleotide Metabolism: 2, 2
- Purine synthesis: 2, 1
- Thiamine metabolism: 2, 1
- Glycine, serine and threonine metabolism: 2, 3
- Purine metabolism: 2, 1
- Riboflavin metabolism: 2, 2
- Central Metabolism: 2, 5
- Glyoxylate and dicarboxylate metabolism: 2, 3
- Transport, Outer Membrane: 2, 0
- Starch and sucrose metabolism: 2, 2
- Sugar Metabolism: 2, 1
- NAD Metabolism: 2, 1
- Biomass and maintenance functions: 2, 3
- Amino Acid Metabolism: 2, 4
- Gluconeogenesis: 2, 1
- Respiration: 2, 2
- Cofactor Metabolism: 2, 2
- Benzoate degradation: 1, 2
- Urea cycle and metabolism of amino groups: 1, 1
- Aminosugars metabolism: 1, 1
- IMP Biosynthesis: 1, 2
- Ubiquinone Biosynthesis: 1, 1
- Alternate Carbon and Nitrogen source, Amines and Polyamines Metabolism: 1, 1
- Other Amino Acid Metabolism: 1, 0
- Pyrimidine metabolism: 1, 1
- Folate biosynthesis: 1, 0
- UTP/CTP de novo Synthesis: 1, 1
- One carbon pool by folate: 1, 1
- Putative Transporters: 1, 0
- DGLU transport: 1, 0
- Glycerolipid metabolism: 1, 2
- Glyoxylate Metabolism: 1, 0
- Calvin cycle/Pentose phosphate pathway: 1, 0
- Glutathione metabolism: 1, 1
- Nitrogen metabolism: 1, 1
- Butanoate metabolism: 1, 1
- Glycine, serine, alanine, and threonine metabolism: 1, 1
- Citrate cycle (TCA cycle): 1, 1
- Channel-type facilitator: 1, 4
- Fructose and mannose metabolism: 1, 1
- Photosynthesis: 1, 1
- Inositol phosphate metabolism: 1, 1
- 1 2 Propanediol Catabolism: 1, 1
- Inositol Metabolism: 1, 2
- Nicotinate and nicotinamide metabolism: 1, 1
- Other: 1, 0
- Nitrite metabolism: 1, 1
- Aromatic Acid Breakdown: 1, 0
- CoA Biosynthesis: 1, 1
- Nucleotides: 1, 2
- Oxidoreduction of electron transfer metabolites: 1, 1
- Cofactor and Prosthetic Group Metabolism: 1, 4

Biomass reaction Biomass reaction: 0.000215957 10-Formyltetrahydrofolate + 0.497466 L-Alanine + 0.000215957 S-Adenosyl-L-methionine + 0.286451 L-Arginine + 0.233442 L-Asparagine + 0.233442 L-Aspartate + 52.4155 ATP + 0.00504062 Calcium + 0.00504062 Chloride + 0.000557809 Coenzyme A + 9.68419e-05 Co2+ + 0.129292 CTP + 0.000686609 Cu2+ + 0.0886878 L-Cysteine + 0.0253397 DATP + 0.0261638 DCTP + 0.0261638 DGTP + 0.0253397 DTTP + 0.000215957 Flavin adenine dinucleotide oxidized + 0.00650293 Fe2+ + 0.00756142 Fe3+ + 0.254849 L-Glutamine + 0.254849 L-Glutamate + 0.59329 Glycine + 0.208303 GTP + 47.0666 H2O + 0.0917461 L-Histidine + 0.281354 L-Isoleucine + 0.189029 Potassium + 0.436303 L-Leucine + 0.332324 L-Lysine + 0.148832 L-Methionine + 0.00840103 Magnesium + 0.000215957 5,10-Methylenetetrahydrofolate + 0.000669178 Mn2+ + 9.68419e-05 Menaquinol 8 + 0.00177318 Nicotinamide adenine dinucleotide + 0.000432883 Nicotinamide adenine dinucleotide phosphate + 0.179414 L-Phenylalanine + 0.214074 L-Proline + 0.000215957 Pyridoxal 5'-phosphate + 0.000215957 Riboflavin + 0.208977 L-Serine + 0.004201 Sulfate + 0.000215957 5,6,7,8-Tetrahydrofolate + 0.000215957 Thiamine diphosphate + 0.245675 L-Threonine + 0.0550478 L-Tryptophan + 0.133541 L-Tyrosine + 0.0968419 Undecaprenyl-diphospho-N-acetylmuramoyl-(N-acetylglucosamine)-L-ala-D-glu-meso-2,6-diaminopimeloyl-D-ala-D-ala + 0.139553 UTP + 0.409798 L-Valine + 0.000330231 Zinc => 52.2462 ADP + 52.2462 H+ + 52.242 Phosphate + 0.749462 Diphosphate